Cysteine Metabolism in Mycobacterium leprae TN
Subsystem of EMBL GEMs Mycobacterium leprae TN, a genome-scale metabolic model of Mycobacterium leprae TN. It holds 7 reactions and 8 genes.
The model file names no subsystems; reactions are grouped by the subsystem or pathway that their identifiers have in BiGG, VMH, KEGG or MetaCyc, so a group may be only a fragment of its pathway.

- Cys-Gly + H2O => L-Cysteine + Glycine in the cytosol. Alanyl aminopeptidase (cys-gly) (EC 3.4.13.18), encoded by NP_301652.1 or NP_302045.1.
- ATP + GTP + H2O + Sulfate => Adenosine 5'-phosphosulfate + GDP + Phosphate + Diphosphate in the cytosol. Sulfate adenyltransferase (EC 2.7.7.4), encoded by NP_302267.1.
- Adenosine 5'-phosphosulfate + ATP => ADP + H+ + 3'-Phosphoadenylyl sulfate in the cytosol. Adenylyl-sulfate kinase (EC 2.7.1.25), no gene assigned.
- 3'-Phosphoadenylyl sulfate + Reduced thioredoxin => 2 H+ + Adenosine 3',5'-bisphosphate + Sulfite + Oxidized thioredoxin in the cytosol. Phosphoadenylyl-sulfate reductase (thioredoxin) (EC 1.8.4.8), encoded by NP_302237.1.
- H2O + Adenosine 3',5'-bisphosphate => AMP + Phosphate in the cytosol. 3',5'-bisphosphate nucleotidase (EC 3.1.3.7), encoded by NP_301935.1.
- Acetyl-CoA + L-Serine <=> O-Acetyl-L-serine + Coenzyme A in the cytosol. Serine O-acetyltransferase (EC 2.3.1.30), encoded by NP_301507.1 or NP_301632.1.
- O-Acetyl-L-serine + Hydrogen sulfide => Acetate + L-Cysteine + H+ in the cytosol. Cysteine synthase (EC 2.5.1.65), encoded by NP_301633.1.